D-alanine biosynthesis in Stenotrophomonas panacihumi

Class: Amino-acid biosynthesis. Proteins placed by automatic annotation (unreviewed entries).

Sub-pathway: D-alanine from L-alanine
Step 1 of 1: alanine racemase (EC 5.1.1.1). Genes: alr (ARC20_09650, A0A0R0AP85)
  L-alanine = D-alanine [RHEA:20249]
